A KEGG organism pathway
Organism: Punctularia strigosozonata (Eukaryotes > Fungi > Basidiomycetes > Agaricomycetes)
Projected from a reference pathway through KEGG orthologs, so not all of it need apply to this organism.

Genes:
* PUNSTDRAFT_96176: WD40 repeat-like protein [K10752]
* PUNSTDRAFT_140213: hypothetical protein [K09667; EC 2.4.1.255]
* PUNSTDRAFT_50967: hypothetical protein [K09404]
* PUNSTDRAFT_113776: ubiquitin-conjugating enzyme E2 [K06689; EC 2.3.2.23]
* PUNSTDRAFT_113525: cysteine proteinase [K11844; EC 3.4.19.12]
* PUNSTDRAFT_18709: E3 ubiquitin ligase SCF complex Skp subunit [K03094]
* PUNSTDRAFT_104688: hypothetical protein [K03094]
* PUNSTDRAFT_89869: cysteine proteinase [K11838; EC 3.4.19.12]
* PUNSTDRAFT_99965: hypothetical protein [K03115]
* PUNSTDRAFT_77154: casein kinase subunit II beta [K03115]
* PUNSTDRAFT_58539: hypothetical protein [K14827]
* PUNSTDRAFT_79092: WD40 repeat-containing protein [K14963]
* PUNSTDRAFT_123142: WD40 repeat-like protein [K14963]
* PUNSTDRAFT_140113: histone deacetylase complex catalytic component RPD3 [K06067; EC 3.5.1.98]
* PUNSTDRAFT_82602: histone deacetylase [K06067; EC 3.5.1.98]
* PUNSTDRAFT_125629: Arginase/deacetylase [K06067; EC 3.5.1.98]

The pathway described above: Polycomb repressive complex - Punctularia strigosozonata
KEGG pathway psq03083
Class: Genetic Information Processing > Chromosome
